L-tryptophan biosynthesis in Macellibacteroides fermentans

Class: Amino-acid biosynthesis. Proteins placed by automatic annotation (unreviewed entries).

Sub-pathway: L-tryptophan from chorismate
Step 2 of 5: anthranilate phosphoribosyltransferase (EC 2.4.2.18). Genes: trpD (F5613_001406, A0A8E2D4X0)
  N-(5-phospho-beta-D-ribosyl)anthranilate + diphosphate = 5-phospho-alpha-D-ribose 1-diphosphate + anthranilate [RHEA:11768]
Step 4 of 5: indole-3-glycerol-phosphate synthase (EC 4.1.1.48). Genes: SAMN05660349_01106 (A0A1T5B718), F5613_001405 (A0A8E2D3R4)
  1-(2-carboxyphenylamino)-1-deoxy-D-ribulose 5-phosphate + H(+) = (1S,2R)-1-C-(indol-3-yl)glycerol 3-phosphate + CO2 + H2O [RHEA:23476]
Step 5 of 5: tryptophan synthase (EC 4.2.1.20). Genes: trpB (SAMN05660349_01102, A0A1T5B7G0), trpB (SAMN05660349_02537, A0A1T5DNL8), trpB (F5613_002784, A0A8E1ZZR0), trpB (F5613_001409, A0A8E2A5K2)
  (1S,2R)-1-C-(indol-3-yl)glycerol 3-phosphate + L-serine = D-glyceraldehyde 3-phosphate + L-tryptophan + H2O [RHEA:10532]
Step 5 of 5: tryptophan synthase (EC 4.2.1.20); phosphoribosylanthranilate isomerase (EC 5.3.1.24). Genes: trpA (SAMN05660349_01107, A0A1T5B7K2), trpA (F5613_001404, A0A8E2D3S1)
  (1S,2R)-1-C-(indol-3-yl)glycerol 3-phosphate + L-serine = D-glyceraldehyde 3-phosphate + L-tryptophan + H2O [RHEA:10532]
  N-(5-phospho-beta-D-ribosyl)anthranilate = 1-(2-carboxyphenylamino)-1-deoxy-D-ribulose 5-phosphate [RHEA:21540]
